Organism: Paraburkholderia ultramafica. Proteins placed by automatic annotation (unreviewed entries).

Sub-pathway: L-homocysteine from S-adenosyl-L-homocysteine
Step 1 of 1: adenosylhomocysteinase (EC 3.13.2.1). Genes: ahcY (LMG28614_02297, A0A6S7B382)
  S-adenosyl-L-homocysteine + H2O = L-homocysteine + adenosine [RHEA:21708]

Pathway: L-homocysteine biosynthesis (amino-acid biosynthesis) in Paraburkholderia ultramafica.
